Arginine and proline metabolism in Entamoeba histolytica HM-1:IMSS
Subsystem of Path2Models BMID000000141986, a genome-scale metabolic model of Entamoeba histolytica HM-1:IMSS. It holds 9 reactions and 6 genes.
The model assigns no subsystems; reactions are grouped by the KEGG pathway of their KEGG reaction, so a group may be only a fragment of its pathway. Arrows are two-way because the pipeline did not curate directions.

1. L-Arginine amidinohydrolase, EC 3.5.3.1
   H2O + L-argininium(1+) ⇌ L-ornithinium(1+) + urea  (intracellular)
   Genes: EHI_152330
   KEGG R00551

2. L-ornithine carboxy-lyase (putrescine-forming), EC 4.1.1.17
   H(+) + L-ornithinium(1+) ⇌ putrescine + CO(2)  (intracellular)
   Genes: EHI_100430
   KEGG R00670

3. 4-Aminobutyraldehyde:NAD+ oxidoreductase, EC 1.2.1.3
   H2O + 4-ammoniobutanal + NADP(+) ⇌ 2 H(+) + 4-aminobutanoate + NADPH  (intracellular)
   Genes: EHI_042140
   KEGG R01986

4. 4-aminobutanal:NAD+ 1-oxidoreductase, EC 1.2.1.-, 1.2.1.19, 1.2.1.3
   H2O + 4-ammoniobutanal + NAD(+) ⇌ 2 H(+) + NADH(2-) + 4-aminobutanoate  (intracellular)
   Genes: EHI_042140
   KEGG R02549

5. L-glutamate:NAD+ oxidoreductase (deaminating), EC 1.4.1.2, 1.4.1.3, 1.4.1.4
   H2O + NAD(+) + L-glutamate ⇌ H(+) + NADH(2-) + NH4(+) + 2-oxoglutarate  (intracellular)
   Genes: EHI_075150 or EHI_006080 or EHI_110520
   KEGG R00243

6. L-erythro-4-hydroxyglutamate:2-oxoglutarate aminotransferase, EC 2.6.1.1, 2.6.1.23
   2-oxoglutarate + 4-hydroxy-L-glutamate(1-) ⇌ L-glutamate + D-4-hydroxy-2-oxoglutarate  (intracellular)
   Genes: EHI_006080
   KEGG R05052

7. D-Aspartate:2-oxoglutarate aminotransferase, EC 2.6.1.21
   4-hydroxy-L-glutamate(1-) + oxaloacetate ⇌ D-4-hydroxy-2-oxoglutarate + D-aspartate(1-)  (intracellular)
   Genes: EHI_006080
   KEGG R05053

8. L-Glutamate:NADP+ oxidoreductase (deaminating), EC 1.4.1.13, 1.4.1.2, 1.4.1.3, 1.4.1.4
   H2O + NADP(+) + L-glutamate ⇌ H(+) + NH4(+) + 2-oxoglutarate + NADPH  (intracellular)
   Genes: EHI_006080 or EHI_075150 or EHI_110520
   KEGG R00248

9. N4-Acetylaminobutanal:NAD+ oxidoreductase, EC 1.2.1.3
   2 H(+) + NADH(2-) + 4-acetamidobutanoate ⇌ 4-acetamidobutanal + H2O + NAD(+)  (intracellular)
   Genes: EHI_042140
   KEGG R05050

Genes: EHI_075150, EHI_006080, EHI_110520, EHI_152330, EHI_100430, EHI_042140